Organism: Cucumis melo. Proteins placed by automatic annotation (unreviewed entries).

Member: L-gulonolactone oxidase (EC 1.1.3.8). Genes: LOC103483108 (A0A1S3AUG3)
  L-gulono-1,4-lactone + O2 = L-ascorbate + H2O2 + H(+) [RHEA:32363]
Other members. Genes: Q9M4U9, LOC103497260 (A0A1S2X8S9)

Pathway: L-ascorbate biosynthesis (cofactor biosynthesis) in Cucumis melo.
